L-histidine biosynthesis in Methanohalobium evestigatum Z-7303

Class: Amino-acid biosynthesis. Proteins placed by automatic annotation (unreviewed entries).

Sub-pathway: L-histidine from 5-phospho-alpha-D-ribose 1-diphosphate
Step 1 of 9: ATP phosphoribosyltransferase (EC 2.4.2.17). Genes: hisG (Metev_2219, D7EAP6)
  1-(5-phospho-beta-D-ribosyl)-ATP + diphosphate = 5-phospho-alpha-D-ribose 1-diphosphate + ATP [RHEA:18473]
Step 2 of 9: phosphoribosyl-ATP diphosphatase (EC 3.6.1.31). Genes: hisE (Metev_1778, D7EB98)
  1-(5-phospho-beta-D-ribosyl)-ATP + H2O = 1-(5-phospho-beta-D-ribosyl)-5'-AMP + diphosphate + H(+) [RHEA:22828]
Step 3 of 9: phosphoribosyl-AMP cyclohydrolase (EC 3.5.4.19). Genes: hisI (Metev_0050, D7E5W0)
  1-(5-phospho-beta-D-ribosyl)-5'-AMP + H2O = 1-(5-phospho-beta-D-ribosyl)-5-[(5-phospho-beta-D-ribosylamino)methylideneamino]imidazole-4-carboxamide [RHEA:20049]
Step 4 of 9: 1-(5-phosphoribosyl)-5-[(5-phosphoribosylamino)methylideneamino]imidazole-4-carboxamide isomerase (EC 5.3.1.16). Genes: hisA (Metev_2218, D7EAP5)
  1-(5-phospho-beta-D-ribosyl)-5-[(5-phospho-beta-D-ribosylamino)methylideneamino]imidazole-4-carboxamide = 5-[(5-phospho-1-deoxy-D-ribulos-1-ylimino)methylamino]-1-(5-phospho-beta-D-ribosyl)imidazole-4-carboxamide [RHEA:15469]
Step 5 of 9: imidazole glycerol-phosphate synthase (EC 4.3.2.10). Genes: hisF (Metev_1798, D7EBB7)
  5-[(5-phospho-1-deoxy-D-ribulos-1-ylimino)methylamino]-1-(5-phospho-beta-D-ribosyl)imidazole-4-carboxamide + L-glutamine = D-erythro-1-(imidazol-4-yl)glycerol 3-phosphate + 5-amino-1-(5-phospho-beta-D-ribosyl)imidazole-4-carboxamide + L-glutamate + H(+) [RHEA:24793]
Step 5 of 9: imidazole glycerol-phosphate synthase (EC 4.3.2.10); glutaminase (EC 3.5.1.2). Genes: hisH (Metev_0054, D7E5W4)
  5-[(5-phospho-1-deoxy-D-ribulos-1-ylimino)methylamino]-1-(5-phospho-beta-D-ribosyl)imidazole-4-carboxamide + L-glutamine = D-erythro-1-(imidazol-4-yl)glycerol 3-phosphate + 5-amino-1-(5-phospho-beta-D-ribosyl)imidazole-4-carboxamide + L-glutamate + H(+) [RHEA:24793]
  L-glutamine + H2O = L-glutamate + NH4(+) [RHEA:15889]
Step 6 of 9: imidazoleglycerol-phosphate dehydratase (EC 4.2.1.19). Genes: hisB (Metev_2217, D7EAP4)
  D-erythro-1-(imidazol-4-yl)glycerol 3-phosphate = 3-(imidazol-4-yl)-2-oxopropyl phosphate + H2O [RHEA:11040]
Step 7 of 9: histidinol-phosphate transaminase (EC 2.6.1.9). Genes: hisC (Metev_2073, D7EBQ8)
  L-histidinol phosphate + 2-oxoglutarate = 3-(imidazol-4-yl)-2-oxopropyl phosphate + L-glutamate [RHEA:23744]
Step 9 of 9: histidinol dehydrogenase (EC 1.1.1.23). Genes: hisD (Metev_0178, D7E687)
  L-histidinol + 2 NAD(+) + H2O = L-histidine + 2 NADH + 3 H(+) [RHEA:20641]
